Organism: Rattus norvegicus (translated from human by orthology)

Regulation collected from pathway and interaction resources:
1. Foxp3 regulates transcription of [this gene product] [HTRIdb; PMID 20554955]
2. Binding partners, no direction known: A0A8I5ZUJ2 [HINT, HPRD, IntAct, SPIKE; PMID 11455963, 15096576, 30454648, 33961781, 16189514]; A6HR04 [HINT, HPRD, SPIKE; PMID 11455963, 15096576, 16189514]; A6J026 [HINT, HPRD, SPIKE; PMID 33961781, 9630247, 16189514]; Abl1 [DOMINO, SPIKE; PMID 17474147]; Crk [DOMINO, SPIKE; PMID 17474147]; D4A157 [HINT, HPRD; PMID 11455963, 33961781]; Fyn [DOMINO, SPIKE; PMID 17474147]; Nck1 [DOMINO, SPIKE; PMID 17474147]; Rpp25 [HINT, HPRD; PMID 15096576, 33961781]; Src [DOMINO, SPIKE; PMID 17474147]

Target: A0A8I5YBF8
Identifier: A0A8I5YBF8